Ascorbate biosynthesis

Organism: Oryza officinalis
Source: Plant Reactome R-OOF-1119410; GO: L-ascorbic acid biosynthetic process (GO:0019853)

Inferred computationally, by protein orthology, from the curated rice pathway; names of forms and residue numbers follow that pathway's proteins.

Parent pathway: Cofactor biosyntheses

Steps in order:

(1) Conversion of G6P to F6P
Outputs: Fru(6)P
Takes place in: cytosol
Catalyst: glucose 6-phosphate isomerases, glucose-6-phosphate isomerase activity (EC 5.3.1.9)
Where:
  Fru(6)P = beta-D-fructofuranose 6-phosphate(2-)
  glucose 6-phosphate isomerases = any of Homologues of glucose-6-phosphate isomerase A
  Homologues of glucose-6-phosphate isomerase A = any of OfLcomp4842_c1_seq2, OfLcomp205760_c0_seq1, OfLcomp4842_c1_seq1, OfLcomp104195_c0_seq1, OfLcomp104195_c0_seq2
Leads to: step 2
Leads on, in another pathway, to: mannose-6-phosphate->fructose-6-phosphate (in Mannose degradation)

(2) Conversion of F6P to M6P
Equation: Fru(6)P → Man6P
Takes place in: cytosol
Catalyst: Homologues of mannose-6-phosphate isomerase, mannose-6-phosphate isomerase activity (EC 5.3.1.8)
Where:
  Man6P = D-mannopyranose 6-phosphate(2-)
  Homologues of mannose-6-phosphate isomerase = any of OfLcomp421894_c0_seq1, OfLcomp100817_c0_seq1
Follows, from another pathway: Mannokinase (in GDP-mannose metabolism)
Leads to: step 3

(3) Conversion of M6P to M1P
Equation: Man6P → alpha-D-mannose 1-phosphate
Takes place in: cytosol
Catalyst: Homologues of phosphomannomutase, phosphomannomutase activity (EC 5.4.2.8)
Where:
  Homologues of phosphomannomutase = any of OfLcomp5688_c0_seq2, OfLcomp121044_c0_seq1, OfLcomp5688_c0_seq4
Follows, from another pathway: Mannokinase (in GDP-mannose metabolism)
Leads to: step 4

(4) Conversion of M1P to GDP-mannose
Equation: alpha-D-mannose 1-phosphate + GTP → GDP-Man + PPi
Takes place in: cytosol
Catalyst: Homologues of mannose-1-phosphate guanyltransferase, mannose-1-phosphate guanylyltransferase (GTP) activity (EC 2.7.7.13)
Where:
  GDP-Man = GDP-alpha-D-mannose(2-)
  Homologues of mannose-1-phosphate guanyltransferase = any of OfLcomp25028_c0_seq1, OfLcomp28276_c0_seq1
Leads to: step 5

(5) Conversion of GDP-mannose to GDP-galactose
Equation: GDP-Man → GDP-L-galactose
Takes place in: cytosol
Catalyst: Homologues of GDP-D-mannose-3,5-epimerase, GDP-mannose 3,5-epimerase activity (EC 5.1.3.18)
Where:
  Homologues of GDP-D-mannose-3,5-epimerase = any of OfLcomp5533_c0_seq4, OfLcomp5533_c0_seq6, OfLcomp5533_c0_seq1, OfLcomp5533_c0_seq3, OfLcomp5533_c0_seq7, OfLcomp5533_c0_seq5, OfLcomp5533_c0_seq2

(6) Conversion of G1P to L-Gal
Equation: alpha-L-galactose-1-phosphate [cytosol] + H2O → L-galactose [cytosol] + Pi [cytosol]
Catalyst: Homologues of IMP-1 [cytosol], L-galactose-1-phosphate phosphatase activity
Where:
  alpha-L-galactose-1-phosphate = beta-L-galactose 1-phosphate
  L-galactose = alpha-L-galactose
  Homologues of IMP-1 = any of OfLcomp7914_c0_seq1, OfLcomp126275_c0_seq1, OfLcomp173232_c0_seq1, OfLcomp1167_c0_seq1
Leads to: step 7

(7) Conversion of L-Gal to L-galactono-1,4-lactone
Equation: NAD+ + L-galactose → NADH + H+ + L-galactono-1,4-lactone
Takes place in: cytosol
Catalyst: Homologues of L-galactose dehydrogenase, L-galactose dehydrogenase activity (EC 1.1.1.316)
Where:
  Homologues of L-galactose dehydrogenase = any of OfLcomp12764_c0_seq2, OfLcomp12764_c0_seq3, OfLcomp12764_c0_seq1
Leads to: step 8

(8) Formation of ascorbate from L-galactono-1,4-lactone
Equation: 2 ferricytochrome c [mitochondrial inner membrane] + L-galactono-1,4-lactone [cytosol] → 2 ferrocytochrome c [mitochondrial inner membrane] + 3 H+ [mitochondrial intermembrane space] + AscH- [cytosol]
Catalyst: Homologues of FAD-binding and arabino-lactone oxidase domains containing protein [mitochondrial inner membrane], galactonolactone dehydrogenase activity (EC 1.3.2.3)
Where:
  AscH- = L-ascorbate
  Homologues of FAD-binding and arabino-lactone oxidase domains containing protein = any of OfLcomp9006_c0_seq2, OfLcomp9006_c0_seq1

Participating genes (28): OfLcomp100817_c0_seq1, OfLcomp104195_c0_seq1, OfLcomp104195_c0_seq2, OfLcomp1167_c0_seq1, OfLcomp121044_c0_seq1, OfLcomp126275_c0_seq1, OfLcomp12764_c0_seq1, OfLcomp12764_c0_seq2, OfLcomp12764_c0_seq3, OfLcomp173232_c0_seq1, OfLcomp205760_c0_seq1, OfLcomp25028_c0_seq1, OfLcomp28276_c0_seq1, OfLcomp421894_c0_seq1, OfLcomp4842_c1_seq1, OfLcomp4842_c1_seq2, OfLcomp5533_c0_seq1, OfLcomp5533_c0_seq2, OfLcomp5533_c0_seq3, OfLcomp5533_c0_seq4, OfLcomp5533_c0_seq5, OfLcomp5533_c0_seq6, OfLcomp5533_c0_seq7, OfLcomp5688_c0_seq2, OfLcomp5688_c0_seq4, OfLcomp7914_c0_seq1, OfLcomp9006_c0_seq1, OfLcomp9006_c0_seq2